Organism: Mus musculus (translated from human by orthology)
Evidence: text mining, prediction, high-throughput screens or automatic expansion of pathway diagrams; not curated as such by hand

Text-mined or predicted regulation:
Prkg1 (cGMP-dependent protein kinase 1) acts on [this gene product] [NetworKIN; PMID 17570479]
Rps6ka1 acts on [this gene product] [NetworKIN; PMID 17570479]
Transcription factors without a cited paper, each regulates transcription of [this gene product]: Ctcf, E2f4, Ets1, Foxa1, Gata3, Hnf4a, Runx1, Spi1, Stat1, Tfap2c [PAZAR, DoRothEA confidence D]; Znf592 [ReMap, DoRothEA confidence D]
Phosphorylation at Ser789 by Prkg1 [KEA; PMID 17570479]; Rps6ka1 [KEA; PMID 17570479]

Target: Ufl1
Identifier: Q8CCJ3
Protein name: E3 UFM1-protein ligase 1